Phosphatidylethanolamine biosynthesis in Sphaeroforma arctica JP610

Class: Phospholipid metabolism. Proteins placed by automatic annotation (unreviewed entries).

Other members. Genes: SARC_03319 (A0A0L0G600), SARC_02475 (A0A0L0GAP2)
